Organism: Chlamydomonas reinhardtii
Source: MapMan bin assignment (MapMan 3, JGI v5.5)

Abiotic (1):
- CHLRE_10g423450v5 (uncharacterized protein)

MapMan bin: minor CHO metabolism > galactose;stress
Parent bin: minor CHO metabolism
Child terms with annotated genes: minor CHO metabolism > galactose;stress > abiotic (1)
